# Cationic antimicrobial peptide (CAMP) resistance - Rhodococcus antarcticus
KEGG pathway rant01503
Organism: Rhodococcus antarcticus (Prokaryotes > Bacteria > Actinomycetota > Rhodococcus)
The steps and any description are KEGG's general ones. This genome's genes are matched to them by orthology.
Class: Human Diseases > Drug resistance: antimicrobial

Cationic antimicrobial peptides (CAMPs) play an important role in host defense against microbial infection and are key components of the innate immune response. These are found among all classes of life ranging from prokaryotes to humans. In addition to the natural peptides, thousands of synthetic variants have been produced. CAMPs weaken the integrity of the bacterial inner and outer membranes and subsequently kill bacterial cells. On the other hand, bacteria have developed a number of mechanisms against CAMPs. These resistance mechanisms include decreased affinity to CAMPs by substitution of anionic cell surface constituents with cationic molecules; biosynthesis and crosslinking of cell envelope components; external trapping mechanisms that bind or neutralize the CAMPs by direct secretion of proteins, or the release of CAMPs binding molecules from the host cell surface; membrane efflux pumps; and production of peptidases.

[Genes]
RHODO2019_15425: N-acetylmuramoyl-L-alanine amidase [K01448; EC 3.5.1.28]
RHODO2019_16495: N-acetylmuramoyl-L-alanine amidase [K01448; EC 3.5.1.28]
RHODO2019_12285: trypsin-like peptidase domain-containing protein [K04771; EC 3.4.21.107]
RHODO2019_16380: peptidylprolyl isomerase [K03767; EC 5.2.1.8]
